EMBL GEMs Sinorhizobium medicae WSM419: Nucleotide Salvage Pathway
Organism: Sinorhizobium medicae WSM419
93 reactions and 79 genes.
The model file names no subsystems; reactions are grouped by the subsystem or pathway that their identifiers have in BiGG, VMH, KEGG or MetaCyc, so a group may be only a fragment of its pathway.

- AMP + ATP <-> 2 ADP in the cytosol. Adenylate kinase (EC 2.7.4.3), encoded by YP_001326695.1.
- AMP + GTP <-> ADP + GDP in the cytosol. Adentylate kinase (GTP) (EC 2.7.4.4), encoded by YP_001326695.1.
- ATP -> CAMP + Diphosphate in the cytosol. Adenylate cyclase (EC 4.6.1.1), encoded by YP_001312508.1 or YP_001314349.1 or YP_001325752.1 or YP_001327629.1 or YP_001328031.1 or YP_001328321.1 or (YP_001313011.1 and YP_001329115.1).
- CAMP + H2O -> AMP + H+ in the cytosol. 3',5'-cyclic-nucleotide phosphodiesterase (EC 3.1.4.53), encoded by YP_001314335.1 or YP_001325789.1.
- AMP + H2O -> Adenine + Alpha-D-Ribose 5-phosphate in the cytosol. AMP nucleosidase (EC 3.2.2.4), encoded by YP_001326349.1.
- Adenine + H+ + H2O -> Hypoxanthine + Ammonium in the cytosol. Adenine deaminase (EC 3.5.4.2), encoded by YP_001313342.1 or YP_001313986.1 or YP_001327985.1.
- H2O + Hypoxanthine + NAD+ -> H+ + NADH + Xanthine in the cytosol. Hypoxanthine dehydrogenase (EC 1.17.1.4), encoded by YP_001314060.1 or YP_001327162.1 or (YP_001313351.1 and YP_001313352.1).
- Phosphate + Xanthosine <-> Alpha-D-Ribose 1-phosphate + Xanthine in the cytosol. Purine-nucleoside phosphorylase (Xanthosine) (EC 2.4.2.1), encoded by YP_001328997.1.
- Adenosine + Phosphate <-> Adenine + Alpha-D-Ribose 1-phosphate in the cytosol. Purine-nucleoside phosphorylase (Adenosine) (EC 2.4.2.1), encoded by YP_001328997.1.
- Adenine + 5-Phospho-alpha-D-ribose 1-diphosphate -> AMP + Diphosphate in the cytosol. Adenine phosphoribosyltransferase (EC 2.4.2.8), encoded by YP_001327937.1 or YP_001328206.1.
- Deoxyadenosine + Phosphate <-> 2-Deoxy-D-ribose 1-phosphate + Adenine in the cytosol. Purine-nucleoside phosphorylase (Deoxyadenosine) (EC 2.4.2.1), encoded by YP_001328997.1.
- Deoxyuridine + Phosphate <-> 2-Deoxy-D-ribose 1-phosphate + Uracil in the cytosol. Deoxyuridine phosphorylase (EC 2.4.2.4), encoded by YP_001328997.1 or YP_001328998.1.
- Deoxyguanosine + Phosphate <-> 2-Deoxy-D-ribose 1-phosphate + Guanine in the cytosol. Purine-nucleoside phosphorylase (Deoxyguanosine) (EC 2.4.2.4), encoded by YP_001328997.1.
- Deoxyinosine + Phosphate <-> 2-Deoxy-D-ribose 1-phosphate + Hypoxanthine in the cytosol. Purine-nucleoside phosphorylase (Deoxyinosine) (EC 2.4.2.4), encoded by YP_001328997.1.
- Phosphate + Thymidine <-> 2-Deoxy-D-ribose 1-phosphate + Thymine in the cytosol. Thymidine phosphorylase (EC 2.4.2.4), encoded by YP_001328998.1.
- Hypoxanthine + 5-Phospho-alpha-D-ribose 1-diphosphate -> IMP + Diphosphate in the cytosol. Hypoxanthine phosphoribosyltransferase (Hypoxanthine) (EC 2.4.2.8), encoded by YP_001327067.1 or YP_001328206.1.
- Inosine + Phosphate <-> Hypoxanthine + Alpha-D-Ribose 1-phosphate in the cytosol. Purine-nucleoside phosphorylase (Inosine) (EC 2.4.2.15), encoded by YP_001328997.1.
- Guanosine + Phosphate <-> Guanine + Alpha-D-Ribose 1-phosphate in the cytosol. Purine-nucleoside phosphorylase (Guanosine) (EC 2.4.2.15), encoded by YP_001328997.1.
- Guanine + H+ + H2O -> Ammonium + Xanthine in the cytosol. Guanine deaminase (EC 3.5.4.3), encoded by YP_001313227.1 or YP_001313356.1.
- H2O + NAD+ + Xanthine -> H+ + NADH + Urate in the cytosol. Xanthine dehydrogenase (EC 1.17.1.4), encoded by YP_001314060.1 or YP_001327162.1 or (YP_001313351.1 and YP_001313352.1).
- 5-Phospho-alpha-D-ribose 1-diphosphate + Xanthine -> Diphosphate + Xanthosine 5'-phosphate in the cytosol. Xanthine phosphoribosyltransferase (EC 2.4.2.8), encoded by YP_001327067.1 or YP_001328206.1.
- H2O + Xanthosine 5'-phosphate -> Phosphate + Xanthosine in the cytosol. 5'-nucleotidase (XMP) (EC 3.1.3.5), encoded by YP_001328355.1.
- H2O + Xanthosine -> D-Ribose + Xanthine in the cytosol. Xanthosine hydrolase (EC 3.2.2.1), encoded by YP_001313341.1 or YP_001325745.1.
- Guanine + 5-Phospho-alpha-D-ribose 1-diphosphate -> GMP + Diphosphate in the cytosol. Guanine phosphoribosyltransferase (EC 2.4.2.8), encoded by YP_001327067.1 or YP_001328206.1.
- ATP + GMP <-> ADP + GDP in the cytosol. Guanylate kinase (GMP:ATP) (EC 2.7.4.8), encoded by YP_001326450.1.
- GMP + H2O -> Guanosine + Phosphate in the cytosol. 5'-nucleotidase (GMP) (EC 3.1.3.5), encoded by YP_001328355.1.
- H+ + NADH + O2 + Uracil -> NAD+ + Ureidoacrylate peracid in the cytosol. Pyrimidine oxygenase, encoded by (YP_001312951.1 and YP_001314562.1) or (YP_001312951.1 and YP_001314635.1) or (YP_001312951.1 and YP_001327166.1).
- H2O + Ureidoacrylate peracid -> Carbamate + H+ + Peroxyaminoacrylate in the cytosol. Peroxyureidoacrylate hydrolase (EC 3.5.1.110), encoded by YP_001312406.1.
- Carbamate + 2 H+ -> CO2 + Ammonium in the cytosol. Carbamate deaminase (EC 4.2.1.104), spontaneous (no gene).
- NADH + Peroxyaminoacrylate -> 3-Aminoacrylate + H2O + NAD+ in the cytosol. Peroxyaminoacrylate reductase, encoded by YP_001312487.1 or YP_001328691.1.
- 3-Aminoacrylate + H+ + H2O -> Malonate semialdehyde + Ammonium in the cytosol. 3-aminoacrylate hydrolase (EC 3.5.1.-), no gene assigned.
- 5-Phospho-alpha-D-ribose 1-diphosphate + Uracil -> Diphosphate + UMP in the cytosol. Uracil phosphoribosyltransferase (EC 2.4.2.9), encoded by YP_001328999.1.
- H2O + UMP -> Phosphate + Uridine in the cytosol. 5'-nucleotidase (UMP) (EC 3.1.3.5), encoded by YP_001325766.1 or YP_001328355.1.
- ATP + Uridine -> ADP + H+ + UMP in the cytosol. Uridine kinase  ATPUridine (EC 2.7.1.48), encoded by YP_001325800.1.
- ATP + UMP <-> ADP + UDP in the cytosol. UMP kinase (EC 2.7.4.4), encoded by YP_001326819.1 or YP_001329110.1.
- GTP + Uridine -> GDP + H+ + UMP in the cytosol. Uridine kinase (GTP:Uridine) (EC 2.7.1.48), encoded by YP_001325800.1.
- 2 ATP + H+ -> P1,P4-Bis(5'-adenosyl) tetraphosphate + Diphosphate in the cytosol. Ap4A synthetase (EC 2.7.7), encoded by YP_001328465.1.
- P1,P4-Bis(5'-adenosyl) tetraphosphate + H2O -> 2 ADP + 2 H+ in the cytosol. Ap4A hydrolase (EC 3.6.1.41), encoded by YP_001313432.1.
- ATP + H+ + H2O -> ITP + Ammonium in the cytosol. ATP amine hydrolysis (spontaneous) (EC 3.5.4.18), spontaneous (no gene).
- AMP + ITP <-> ADP + IDP in the cytosol. Adentylate kinase (ITP), encoded by YP_001326695.1.
- H2O + ITP -> H+ + IMP + Diphosphate in the cytosol. Nucleoside triphosphate pyrophosphorylase (itp) (EC 3.6.1.8), encoded by YP_001325703.1.
- Cytosine + H+ + H2O -> Ammonium + Uracil in the cytosol. Cytosine deaminase (EC 3.5.4.1), encoded by YP_001312748.1 or YP_001314038.1 or YP_001326107.1.
- ATP + CMP <-> ADP + CDP in the cytosol. Cytidylate kinase (CMP) (EC 2.7.4.25), encoded by YP_001329110.1.
- ATP + CDP <-> ADP + CTP in the cytosol. Nucleoside-diphosphate kinase (ATP:CDP) (EC 2.7.4.6), encoded by YP_001326466.1 or YP_001326695.1.
- CTP + H2O -> CMP + H+ + Diphosphate in the cytosol. Nucleoside triphosphate pyrophosphorylase (ctp) (EC 3.6.1.8), encoded by YP_001326401.1 or YP_001326783.1 or YP_001328179.1.
- CDP + Reduced thioredoxin -> DCDP + H2O + Oxidized thioredoxin in the cytosol. Ribonucleoside-diphosphate reductase (CDP) (EC 1.17.4.1), encoded by YP_001326918.1 or YP_001328900.1.
- ATP + DCMP <-> ADP + DCDP in the cytosol. Cytidylate kinase (dCMP) (EC 2.7.4.25), encoded by YP_001329110.1.
- ATP + DCDP <-> ADP + DCTP in the cytosol. Nucleoside-diphosphate kinase (ATP:dCDP) (EC 2.7.4.6), encoded by YP_001326466.1 or YP_001326695.1.
- DCTP + H2O -> DCMP + H+ + Diphosphate in the cytosol. Nucleoside triphosphate pyrophosphorylase (dctp) (EC 3.6.1.65), encoded by YP_001326401.1 or YP_001326783.1 or YP_001328179.1.
- DCMP + H2O -> Deoxycytidine + Phosphate in the cytosol. 5'-nucleotidase (dCMP) (EC 3.1.3.89), encoded by YP_001328355.1.
- Deoxycytidine + H+ + H2O -> Deoxyuridine + Ammonium in the cytosol. Deoxycytidine deaminase (EC 3.5.4.5), encoded by YP_001328996.1.
- 2 GTP -> 2 Diphosphate + Cyclic diguanosine monophosphate in the cytosol. Diguanylate cyclase, encoded by YP_001312382.1 or YP_001312474.1 or YP_001313419.1 or YP_001313823.1 or YP_001313951.1 or YP_001314029.1 or YP_001325921.1 or YP_001326265.1 or YP_001326616.1 or YP_001327151.1 or YP_001327714.1 or YP_001327744.1 or YP_001328352.1 or YP_001328905.1.
- GTP + H+ + H2O -> Ammonium + XTP in the cytosol. GTP amine hydrolysis (spontaneous), spontaneous (no gene).
- H2O + XTP -> H+ + Diphosphate + Xanthosine 5'-phosphate in the cytosol. Nucleoside triphosphate pyrophosphorylase (xtp) (EC 3.6.1.66), encoded by YP_001325703.1.
- GTP -> 3',5'-Cyclic GMP + Diphosphate in the cytosol. Guanylate cyclase (EC 4.6.1.2), encoded by YP_001325752.1.
- 3',5'-Cyclic GMP + H2O -> GMP + H+ in the cytosol. 3',5'-cyclic-nucleotide phosphodiesterase (EC 3.1.4.35), encoded by YP_001325789.1.
- H2O + 5-Phosphoguanylyl(3->5)guanosine -> 2 GMP + H+ in the cytosol. Linear diguanylate phosphodiesterase, no gene assigned.
- ATP + GDP <-> ADP + GTP in the cytosol. Nucleoside-diphosphate kinase (ATP:GDP) (EC 2.7.4.6), encoded by YP_001326466.1 or YP_001326695.1.
- ATP + UDP <-> ADP + UTP in the cytosol. Nucleoside-diphosphate kinase (ATP:UDP) (EC 2.7.4.6), encoded by YP_001326466.1 or YP_001326695.1.
- H2O + UTP -> H+ + Diphosphate + UMP in the cytosol. Nucleoside triphosphate pyrophosphorylase (utp) (EC 3.6.1.8), encoded by YP_001326783.1.
- ATP + H+ + Nicotinate D-ribonucleotide <-> Deamino-NAD+ + Diphosphate in the cytosol. Nicotinate-nucleotide adenylyltransferase (EC 2.7.7.18), encoded by YP_001327949.1 or YP_001328674.1.
- CMP + H2O -> Cytidine + Phosphate in the cytosol. 5'-nucleotidase (CMP) (EC 3.1.3.91), encoded by YP_001325766.1 or YP_001328355.1.
- Cytidine + H+ + H2O -> Ammonium + Uridine in the cytosol. Cytidine deaminase (EC 3.5.4.5), encoded by YP_001328996.1.
- ATP + Cytidine -> ADP + CMP + H+ in the cytosol. ATP:cytidine 5'-phosphotransferase (EC 2.7.1.48), encoded by YP_001325800.1.
- Cytidine + GTP -> CMP + GDP + H+ in the cytosol. Cytidine kinase (GTP) (EC 2.7.1.48), encoded by YP_001325800.1.
- AMP + H2O -> Adenosine + Phosphate in the cytosol. 5'-nucleotidase (AMP) (EC 3.1.3.5), encoded by YP_001328355.1.
- Adenosine + H+ + H2O -> Inosine + Ammonium in the cytosol. Adenosine deaminase (EC 3.5.4.4), encoded by YP_001329000.1.
- H2O + Inosine -> Hypoxanthine + D-Ribose in the cytosol. Inosine hydrolase (EC 3.2.2.8), encoded by YP_001313341.1 or YP_001325745.1.
- Adenosine + ATP -> ADP + AMP + H+ in the cytosol. Adenosine kinase (EC 2.7.1.74), encoded by YP_001326695.1 or YP_001329034.1.
- GTP + H2O -> GMP + H+ + Diphosphate in the cytosol. Nucleoside triphosphate pyrophosphorylase (gtp) (EC 3.6.1.8), encoded by YP_001326401.1 or YP_001326783.1 or YP_001328179.1.
- ATP + H2O -> AMP + H+ + Diphosphate in the cytosol. Nucleoside triphosphate pyrophosphorylase (atp) (EC 3.6.1.8), encoded by YP_001326783.1.
- ADP + Reduced thioredoxin -> DADP + H2O + Oxidized thioredoxin in the cytosol. Ribonucleoside-diphosphate reductase (ADP) (EC 1.17.4.1), encoded by YP_001326918.1 or YP_001328900.1.
- ATP + DAMP <-> ADP + DADP in the cytosol. Deoxyadenylate kinase (EC 2.7.4.3), encoded by YP_001326695.1 or YP_001327939.1.
- ATP + DADP <-> ADP + DATP in the cytosol. Nucleoside-diphosphate kinase (ATP:dADP) (EC 2.7.4.6), encoded by YP_001326466.1 or YP_001326695.1.
- DATP + H2O -> DAMP + H+ + Diphosphate in the cytosol. Nucleoside triphosphate pyrophosphorylase (datp) (EC 3.6.1.19), encoded by YP_001326783.1.
- DAMP + H2O -> Deoxyadenosine + Phosphate in the cytosol. 5'-nucleotidase (dAMP) (EC 3.1.3.89), encoded by YP_001328355.1.
- Deoxyadenosine + H+ + H2O -> Deoxyinosine + Ammonium in the cytosol. Deoxyadenosine deaminase (EC 3.5.4.4), encoded by YP_001329000.1.
- GDP + Reduced thioredoxin -> DGDP + H2O + Oxidized thioredoxin in the cytosol. Ribonucleoside-diphosphate reductase (GDP) (EC 1.17.4.1), encoded by YP_001326918.1 or YP_001328900.1.
- ATP + DGMP <-> ADP + DGDP in the cytosol. Deoxyguanylate kinase (dGMP:ATP) (EC 2.7.4.8), encoded by YP_001326450.1.
- ATP + DGDP <-> ADP + DGTP in the cytosol. Nucleoside-diphosphate kinase (ATP:dGDP) (EC 2.7.4.6), encoded by YP_001326466.1 or YP_001326695.1.
- DGTP + H2O -> DGMP + H+ + Diphosphate in the cytosol. Nucleoside triphosphate pyrophosphorylase (dgtp) (EC 3.6.1.19), encoded by YP_001326401.1 or YP_001326783.1 or YP_001328179.1.
- DGMP + H2O -> Deoxyguanosine + Phosphate in the cytosol. 5'-nucleotidase (dGMP) (EC 3.1.3.89), encoded by YP_001328355.1.
- DGTP + H2O -> Deoxyguanosine + Inorganic triphosphate in the cytosol. Nucleoside triphosphate tripolyhydrolase (EC 3.1.5.1), encoded by YP_001326843.1.
- Reduced thioredoxin + UDP -> DUDP + H2O + Oxidized thioredoxin in the cytosol. Ribonucleoside-diphosphate reductase (UDP) (EC 1.17.4.1), encoded by YP_001326918.1 or YP_001328900.1.
- ATP + DUDP <-> ADP + DUTP in the cytosol. Nucleoside-diphosphate kinase (ATP:dUDP) (EC 2.7.4.6), encoded by YP_001326466.1 or YP_001326695.1.
- DUTP + H2O -> DUMP + H+ + Diphosphate in the cytosol. DUTP diphosphatase (EC 3.6.1.23), encoded by YP_001329204.1.
- DUMP + H2O -> Deoxyuridine + Phosphate in the cytosol. 5'-nucleotidase (dUMP) (EC 3.1.3.89), encoded by YP_001328355.1.
- DUMP + 5,10-Methylenetetrahydrofolate -> 7,8-Dihydrofolate + DTMP in the cytosol. Thymidylate synthase (EC 2.1.1.45), encoded by YP_001313604.1 or YP_001327689.1.
- ATP + DTMP <-> ADP + DTDP in the cytosol. DTMP kinase (EC 2.7.4.9), encoded by YP_001326977.1.
- ATP + DTDP <-> ADP + DTTP in the cytosol. Nucleoside-diphosphate kinase (ATP:dTDP) (EC 2.7.4.6), encoded by YP_001326466.1 or YP_001326695.1.
- DTTP + H2O -> DTMP + H+ + Diphosphate in the cytosol. Nucleoside triphosphate pyrophosphorylase (dttp) (EC 3.6.1.19), encoded by YP_001326783.1.
- DTMP + H2O -> Phosphate + Thymidine in the cytosol. 5'-nucleotidase (dTMP) (EC 3.1.3.89), encoded by YP_001328355.1.
- ATP + DUMP <-> ADP + DUDP in the cytosol. Uridylate kinase (dUMP) (EC 2.7.4.9), encoded by YP_001326819.1.

Genes: YP_001329000.1, YP_001313342.1, YP_001313986.1, YP_001327985.1, YP_001326695.1, YP_001312508.1, YP_001314349.1, YP_001325752.1, YP_001327629.1, YP_001328031.1, YP_001328321.1, YP_001313011.1, YP_001329115.1, YP_001329034.1, YP_001327937.1, YP_001328206.1, YP_001326349.1, YP_001313432.1, YP_001328465.1, YP_001312748.1, YP_001314038.1, YP_001326107.1, YP_001328996.1, YP_001325800.1, YP_001329110.1, YP_001327939.1, YP_001326450.1, YP_001312382.1, YP_001312474.1, YP_001313419.1, YP_001313823.1, YP_001313951.1, YP_001314029.1, YP_001325921.1, YP_001326265.1, YP_001326616.1, YP_001327151.1, YP_001327714.1, YP_001327744.1, YP_001328352.1, YP_001328905.1, YP_001326977.1, YP_001328997.1, YP_001328998.1, YP_001329204.1, YP_001313227.1, YP_001313356.1, YP_001327067.1, YP_001314060.1, YP_001327162.1, YP_001313351.1, YP_001313352.1, YP_001313341.1, YP_001325745.1, YP_001326466.1, YP_001327949.1, YP_001328674.1, YP_001328355.1, YP_001325766.1, YP_001326401.1, YP_001326783.1, YP_001328179.1, YP_001325703.1, YP_001326843.1, YP_001314335.1, YP_001325789.1, YP_001312487.1, YP_001328691.1, YP_001312951.1, YP_001314562.1, YP_001314635.1, YP_001327166.1, YP_001326918.1, YP_001328900.1, YP_001313604.1, YP_001327689.1, YP_001326819.1, YP_001328999.1, YP_001312406.1